Dimethylallyl diphosphate biosynthesis in Tepidanaerobacter syntrophicus

Class: Isoprenoid biosynthesis. Proteins placed by automatic annotation (unreviewed entries).

Sub-pathway: dimethylallyl diphosphate from (2E)-4-hydroxy-3-methylbutenyl diphosphate
Step 1 of 1: 4-hydroxy-3-methylbut-2-enyl diphosphate reductase (EC 1.17.7.4). Genes: ispH (TSYNT_9420, A0A0U9HQI2)
  isopentenyl diphosphate + 2 oxidized [2Fe-2S]-[ferredoxin] + H2O = (2E)-4-hydroxy-3-methylbut-2-enyl diphosphate + 2 reduced [2Fe-2S]-[ferredoxin] + 2 H(+) [RHEA:24488]
  dimethylallyl diphosphate + 2 oxidized [2Fe-2S]-[ferredoxin] + H2O = (2E)-4-hydroxy-3-methylbut-2-enyl diphosphate + 2 reduced [2Fe-2S]-[ferredoxin] + 2 H(+) [RHEA:24825]
